# RNA polymerase - Candidatus Arthromitus sp. SFB-rat-Yit
KEGG pathway asb03020
Organism: Candidatus Arthromitus sp. SFB-rat-Yit (Prokaryotes > Bacteria > Clostridia > Neoarthromitus)
Projected from a reference pathway through KEGG orthologs, so not all of it need apply to this organism.
Class: Genetic Information Processing > Transcription

## Genes
  rpoB (RATSFB_1232): DNA-directed RNA polymerase subunit beta [K03043; EC 2.7.7.6]
  rpoC (RATSFB_1231): DNA-directed RNA polymerase, beta' subunit [K03046; EC 2.7.7.6]
  rpoA (RATSFB_1197): DNA-directed RNA polymerase subunit alpha [K03040; EC 2.7.7.6]
  rpoZ (RATSFB_0495): DNA-directed RNA polymerase, omega subunit [K03060; EC 2.7.7.6]
